Initiation of Nuclear Envelope (NE) Reformation

Organism: Drosophila melanogaster
Source: Reactome R-DME-2995383

Inferred computationally, by protein orthology, from the curated human pathway; names of forms and residue numbers follow that pathway's proteins.

PMID: 23498932, 18628300, 28841419

Parent pathway: Nuclear Envelope (NE) Reassembly

Steps in order:

1. ANKLE2 is deacetylated by SIRT2
Inputs: NAD [cytosol] + H2O [cytosol] + Ac-K302-ANKLE2 [endoplasmic reticulum membrane]
Outputs: 2'-O-acetyl-ADP-ribose [cytosol] + NAM [cytosol] + ANKLE2 [endoplasmic reticulum membrane]
Catalysed by: SIRT2 [cytosol], NAD-dependent protein lysine deacetylase activity (EC 2.3.1.286)
Where:
  Ac-K302-ANKLE2: with N6-acetyl-L-lysine at 302
  2'-O-acetyl-ADP-ribose = 2''-O-acetyl-ADP-D-ribose
  NAM = nicotinamide
PMID: 22770216, 27875273
Leads to: step 2, step 4

2. ANKLE2 binds PP2A
Inputs: PP2A (Aalpha:B55alpha:Calpha) [cytosol] + ANKLE2 [endoplasmic reticulum membrane]
Outputs: ANKLE2:PP2A [endoplasmic reticulum membrane]
Where:
  PP2A (Aalpha:B55alpha:Calpha) = complex of tws, Pp2A-29B, PPP2CA (mts)
  ANKLE2:PP2A = complex of PP2A (Aalpha:B55alpha:Calpha), ANKLE2
PMID: 22770216
Leads to: step 3

3. PP2A dephosphorylates BANF1
Inputs: p-T2,T3,S4-BANF1 + 6 H2O
Outputs: BANF1 + 6 Pi
Location: cytosol
Catalysed by: ANKLE2:PP2A [endoplasmic reticulum membrane], protein serine/threonine phosphatase activity (active unit: PP2A (Aalpha:B55alpha:Calpha)) (EC 3.1.3.16)
Where:
  p-T2,T3,S4-BANF1 = complex of 2 phospho-baf
  phospho-baf: with O-phospho-L-threonine at 2, O-phospho-L-threonine at 3, O-phospho-L-serine at 4
  BANF1 = complex of 2 baf
PMID: 20711181, 22770216

4. ANKLE2 binds VRK1,(VRK2)
Inputs: ANKLE2 [endoplasmic reticulum membrane] + VRK1,(VRK2) [cytosol]
Outputs: ANKLE2:VRK1/VRK2 [endoplasmic reticulum membrane]
Where:
  VRK1,(VRK2) = any of Homologues of VRK1, VRK2-2 (ball)
  Homologues of VRK1 = any of VRK1 (bsd), VRK1 (ball)
  ANKLE2:VRK1/VRK2 = complex of ANKLE2, VRK1,(VRK2)
PMID: 22770216

5. CDK1 phosphorylates LBR
Inputs: LBR [nuclear envelope] + 2 ATP [cytosol]
Outputs: phospho-LBR [nuclear envelope] + 2 ADP [cytosol]
Catalysed by: CCNB1,CCNB2:p-T161-CDK1 [cytosol], cyclin-dependent protein serine/threonine kinase activity (EC 2.7.11.22)
Where:
  phospho-LBR: with O-phospho-L-serine at 71, O-phospho-L-serine at 86
  CCNB1,CCNB2:p-T161-CDK1 = any of CCNB1:p-T161-CDK1, CCNB2:p-T161-CDK1
  CCNB1:p-T161-CDK1 = complex of p-T161-CDK1 (Cdk1), CycB(1-433)
  p-T161-CDK1 (Cdk1): with O-phospho-L-threonine at 161
  CCNB2:p-T161-CDK1 = complex of p-T161-CDK1 (Cdk1), CycB(1-398)
PMID: 21795390
Leads to: step 6

6. LBR binds KPNB1
Inputs: Fs(2)Ket [cytosol] + phospho-LBR [nuclear envelope]
Outputs: p-S71,S86-LBR:KPNB1 [nuclear envelope]
Where:
  p-S71,S86-LBR:KPNB1 = complex of Fs(2)Ket, phospho-LBR
PMID: 21795390, 20576617

Genes (12): Ankle2, Cdk1, CycB, Fs(2)Ket, LBR, Pp2A-29B, Sirt2, baf, ball, bsd, mts, tws